Chromatin organisation > post-translational histone modification > histone acetylation > histone acetyltransferase (HAC/HPCAT)
Acer truncatum, MapMan bin assignment (PLAZA 5.0)

Identifier: 12.3.1.2
Parent bin: Chromatin organisation > post-translational histone modification > histone acetylation

Genes assigned to this bin (1):
- Atru.chr3.4082
